Organism: Zea mays
Source: MapMan bin assignment (MapMan store resource 537)

NAC heterodimer (9):
LOC105667212, LOC100282564, LOC100281031, LOC100217069, LOC100284372, LOC100422791, LOC100193616, LOC100281315, LOC100282781

Subgroup 2 (4):
LOC100277078 LOC100383616 LOC103640901 LOC103640894

Subgroup 3 (4):
- Zm00001d047099
- LOC103648739 (dnaJ homolog subfamily C member 2)
- LOC103646599 (dnaJ homolog subfamily C member 2)
- Zm00001d047097

MapMan bin: Protein homeostasis > protein quality control > ribosome-associated chaperone activities
Identifier: 19.1.2
Parent bin: Protein homeostasis > protein quality control
Child terms with annotated genes: Protein homeostasis > protein quality control > ribosome-associated chaperone activities > NAC chaperone heterodimer (9); Protein homeostasis > protein quality control > ribosome-associated chaperone activities > co-chaperone (Jjj1) (4); Protein homeostasis > protein quality control > ribosome-associated chaperone activities > co-chaperone (ZRF) (4)
